225915.5 (emmamglass/ProbioticsAndWomensHealth): Starch and sucrose metabolism
Organism: Paenibacillus timonensis
17 reactions and 45 genes.
The model file names no subsystems; reactions are grouped by the subsystem or pathway that their identifiers have in BiGG, VMH, KEGG or MetaCyc, so a group may be only a fragment of its pathway.
The model names genes by KEGG entries, such as cts:Ctha_0907. These are probably homologs, not this organism's own genes.

reaction | equation | compartment | EC | gene rule | PMID
1,4-alpha-D-Glucan:orthophosphate alpha-D-glucosyltransferase | Glucose-1-phosphate + Amylose <-> Starch + Phosphate | cytosol | 2.4.1.1 | cts:Ctha_0907 or plut:EI981_05390 or bacq:DOE78_23410 or theu:HPC62_18380 or pfu:PF1108 or mhi:Mhar_1198 or plen:EIM92_01755 or paee:R70331_09720 or let:O77CONTIG1_04657 or pib:BBD41_12600 or paef:R50345_09135 | -
D-Glucoside glucohydrolase | D-Glucoside + H2O <-> ROH + D-Glucose | cytosol | 3.2.1.21 | gym:GYMC10_0390 or plut:EI981_02570 or dun:FDZ78_00815 or noa:BKM31_32915 or now:GBF35_11770 or mfol:DXT68_14260 or salh:HMF8227_00894 or lpk:LACPI_0678 or plut:EI981_07750 or plut:EI981_16815 | -
Cellobiose Glucohydrolase | CELB + H2O <-> 2 beta-D-Glucose | cytosol | 3.2.1.21 | gym:GYMC10_0390 or plut:EI981_02570 or dun:FDZ78_00815 or noa:BKM31_32915 or now:GBF35_11770 or mfol:DXT68_14260 or salh:HMF8227_00894 or lpk:LACPI_0678 or plut:EI981_07750 or plut:EI981_16815 | -
Cellobiose:Phosphate Alpha-D-Glucosyltransferase | Glucose-1-phosphate + beta-D-Glucose -> beta-Cellobiose + Phosphate | cytosol | 2.4.1.20 | plen:EIM92_18260 or plen:EIM92_20040 or paeh:H70357_09295 or caby:Cabys_2569 | -
Isomaltose 6-alpha-D-glucanohydrolase | Brachiose + H2O <-> beta-D-Glucose + ALPHA-D-GLUCOSE | cytosol | 3.2.1.10 | paeh:H70357_28465 or paef:R50345_05355 | -
R06088 | H2O + Sucrose <-> FRUCTOSE + ALPHA-D-GLUCOSE | cytosol | 3.2.1.20, 3.2.1.26, 3.2.1.48 | kpj:N559_3834 or saca:FFV09_16835 or ppsc:EHS13_34155 or laci:CW733_16145 or dco:SAMEA4475696_1400 | -
Maltose:phosphate 1-beta-D-glucosyltransferase | beta-D-Glucose 1-phosphate + ALPHA-D-GLUCOSE -> Maltose + Phosphate | cytosol | 2.4.1.8 | plut:EI981_02705 or plut:EI981_03760 | -
maltose glucohydrolase | H2O + Maltose <-> 2 ALPHA-D-GLUCOSE | cytosol | 3.2.1.20 | saca:FFV09_16835 or laci:CW733_16145 or dco:SAMEA4475696_1400 | -
Alpha,Alpha-Trehalose-6-Phosphate Phosphoglucohydrolase | H2O + Trehalose 6-phosphate <-> ALPHA-D-GLUCOSE + 6-O-phosphonato-alpha-D-glucopyranose | cytosol | 3.2.1.122 | bacq:DOE78_24400 | -
Protein-N(pai)-phosphohistidine:sugar N(pai)-phosphotransferase | Maltose + Protein N-pros-phosphohistidine <-> maltose-6-phosphate + Protein histidine | cytosol | 2.7.1.69 | plut:EI981_17030 | -
rxn11965 | TRHL + Protein N-pros-phosphohistidine <-> Trehalose 6-phosphate + Protein histidine | cytosol | 2.7.1.69 | bacq:DOE78_24405 or plut:EI981_17030 | -
Hexokinase | ATP + FRUCTOSE <-> ADP + H+ + 6-O-phosphonato-beta-D-fructofuranose | cytosol | 2.7.1.1, 2.7.1.4 | pcx:LPB68_19135 | -
Beta-Fructofuranosidase | 6-Phosphosucrose + H2O <-> D-Fructose + D-glucose-6-phosphate | cytosol | 3.2.1.26 | kpj:N559_3834 or ppsc:EHS13_34155 | -
UDP glucuronic epimerase | UDPglucuronate <-> UDPgalacturonate | cytosol | 5.1.3.6 | pbut:DTO10_03975 or deo:CAY53_10930 | -
Adenosine Diphosphate Glucose Pyrophosphorylase | ATP + Glucose-1-phosphate -> ADPglucose + PPi | cytosol | 2.7.7.27 | pyg:AWM70_08425 | -
beta-D-Glucose 1-phosphate 1,6-phosphomutase | beta-D-Glucose 1-phosphate <-> beta-D-Glucose 6-phosphate | cytosol | 5.4.2.6 | pri:PRIO_6485 or plut:EI981_03770 or plut:EI981_02710 | -
Udp-Glucuronate Decarboxylase | H+ + UDPglucuronate -> UDP-xylose + CO2 | cytosol | 4.1.1.35 | mvq:MYVA_3997 | -

Genes: cts:Ctha_0907, plut:EI981_05390, bacq:DOE78_23410, theu:HPC62_18380, pfu:PF1108, mhi:Mhar_1198, plen:EIM92_01755, paee:R70331_09720, let:O77CONTIG1_04657, pib:BBD41_12600, paef:R50345_09135, plen:EIM92_18260, plen:EIM92_20040, paeh:H70357_09295, caby:Cabys_2569, gym:GYMC10_0390, plut:EI981_02570, dun:FDZ78_00815, noa:BKM31_32915, now:GBF35_11770, mfol:DXT68_14260, salh:HMF8227_00894, lpk:LACPI_0678, plut:EI981_07750, plut:EI981_16815, kpj:N559_3834, ppsc:EHS13_34155, saca:FFV09_16835, laci:CW733_16145, dco:SAMEA4475696_1400, pbut:DTO10_03975, deo:CAY53_10930, pyg:AWM70_08425, bacq:DOE78_24405, plut:EI981_17030, plut:EI981_02705, plut:EI981_03760, paeh:H70357_28465, paef:R50345_05355, pcx:LPB68_19135, bacq:DOE78_24400, pri:PRIO_6485, plut:EI981_03770, plut:EI981_02710, mvq:MYVA_3997